Pyridoxal 5'-phosphate salvage in Dromaius novaehollandiae

Class: Cofactor metabolism. Proteins placed by automatic annotation (unreviewed entries).

Sub-pathway: pyridoxal 5'-phosphate from pyridoxal
Step 1 of 1: pyridoxal kinase (EC 2.7.1.35). Genes: PDXK (A0A8C4P669)
  pyridoxal + ATP = pyridoxal 5'-phosphate + ADP + H(+) [RHEA:10224]
  pyridoxamine + ATP = pyridoxamine 5'-phosphate + ADP + H(+) [RHEA:25104]
  pyridoxine + ATP = pyridoxine 5'-phosphate + ADP + H(+) [RHEA:25108]
Step 1 of 1: pyridoxal kinase (EC 2.7.1.35). Genes: PDXK (A0A8C4JGS6)
  pyridoxal + ATP = pyridoxal 5'-phosphate + ADP + H(+) [RHEA:10224]
  pyridoxine + ATP = pyridoxine 5'-phosphate + ADP + H(+) [RHEA:25108]
  pyridoxamine + ATP = pyridoxamine 5'-phosphate + ADP + H(+) [RHEA:25104]

Sub-pathway: pyridoxal 5'-phosphate from pyridoxine 5'-phosphate
Step 1 of 1: pyridoxal 5'-phosphate synthase (EC 1.4.3.5). Genes: ENSDNVG00000003539.1 (A0A8C4J910)
  pyridoxine 5'-phosphate + O2 = pyridoxal 5'-phosphate + H2O2 [RHEA:15149]
  pyridoxamine 5'-phosphate + O2 + H2O = pyridoxal 5'-phosphate + H2O2 + NH4(+) [RHEA:15817]
